Histidine metabolism in Aquincola tertiaricarbonis MIMtkpLc11
Subsystem of EMBL GEMs Aquincola tertiaricarbonis MIMtkpLc11, a genome-scale metabolic model of Aquincola tertiaricarbonis MIMtkpLc11. It holds 15 reactions and 21 genes.
The model file names no subsystems; reactions are grouped by the subsystem or pathway that their identifiers have in BiGG, VMH, KEGG or MetaCyc, so a group may be only a fragment of its pathway.

1. Phosphoribosylpyrophosphate synthetase (PRPPS), EC 2.7.6.1
   ATP + Alpha-D-Ribose 5-phosphate <-> AMP + H+ + 5-Phospho-alpha-D-ribose 1-diphosphate  (cytosol)
   Genes: WP_046112896.1

2. ATP phosphoribosyltransferase (ATPPRT), EC 2.4.2.17
   ATP + 5-Phospho-alpha-D-ribose 1-diphosphate -> Diphosphate + 1-(5-Phosphoribosyl)-ATP  (cytosol)
   Genes: WP_046112718.1

3. Phosphoribosyl-ATP pyrophosphatase (PRATPP), EC 3.6.1.31
   H2O + 1-(5-Phosphoribosyl)-ATP -> H+ + Diphosphate + 1-(5-Phosphoribosyl)-AMP  (cytosol)
   Genes: WP_046111065.1

4. Phosphoribosyl-AMP cyclohydrolase (PRAMPC), EC 3.5.4.19
   H2O + 1-(5-Phosphoribosyl)-AMP -> 1-(5-Phosphoribosyl)-5-[(5-phosphoribosylamino)methylideneamino]imidazole-4-carboxamide  (cytosol)
   Genes: WP_046111064.1

5. 1-(5-phosphoribosyl)-5-[(5-phosphoribosylamino)methylideneamino)imidazole-4-carboxamide isomerase (PRMICI), EC 5.3.1.16
   1-(5-Phosphoribosyl)-5-[(5-phosphoribosylamino)methylideneamino]imidazole-4-carboxamide <-> 5-[(5-phospho-1-deoxyribulos-1-ylamino)methylideneamino]-1-(5-phosphoribosyl)imidazole-4-carboxamide  (cytosol)
   Genes: WP_046112713.1 or WP_046116203.1

6. Imidazole-glycerol-3-phosphate synthase (IG3PS), EC 4.1.3.-
   L-Glutamine + 5-[(5-phospho-1-deoxyribulos-1-ylamino)methylideneamino]-1-(5-phosphoribosyl)imidazole-4-carboxamide -> 5-Amino-1-(5-Phospho-D-ribosyl)imidazole-4-carboxamide + D-erythro-1-(Imidazol-4-yl)glycerol 3-phosphate + L-Glutamate + H+  (cytosol)
   Genes: WP_083440972.1 or (WP_046112712.1 and WP_083440495.1) or (WP_046112712.1 and WP_083440972.1)

7. Imidazoleglycerol-phosphate dehydratase (IGPDH), EC 4.2.1.19
   D-erythro-1-(Imidazol-4-yl)glycerol 3-phosphate -> H2O + 3-(Imidazol-4-yl)-2-oxopropyl phosphate  (cytosol)
   Genes: WP_046112715.1

8. Histidinol-phosphate transaminase (HSTPT), EC 2.6.1.9
   L-Glutamate + 3-(Imidazol-4-yl)-2-oxopropyl phosphate -> 2-Oxoglutarate + L-Histidinol phosphate  (cytosol)
   Genes: WP_046112716.1 or WP_046115879.1

9. Histidinol-phosphatase (HISTP), EC 3.1.3.15
   H2O + L-Histidinol phosphate -> L-Histidinol + Phosphate  (cytosol)
   Genes: WP_046111001.1

10. Histidinol dehydrogenase (HISTD), EC 1.1.1.23
   H2O + L-Histidinol + 2 Nicotinamide adenine dinucleotide -> 3 H+ + L-Histidine + 2 Nicotinamide adenine dinucleotide - reduced  (cytosol)
   Genes: WP_046112717.1

11. Histidase r (HISDr), EC 4.3.1.3
   L-Histidine -> Ammonium + Urocanate  (cytosol)
   Genes: WP_046113760.1

12. Urocanase (URCN), EC 4.2.1.49
   H2O + Urocanate -> 4-Imidazolone-5-propanoate  (cytosol)
   Genes: WP_046112028.1

13. Imidazolonepropionase (IZPN), EC 3.5.2.7
   H2O + 4-Imidazolone-5-propanoate -> H+ + N-Formimidoyl-L-glutamate  (cytosol)
   Genes: WP_046112027.1 or WP_046112726.1

14. FORGLUIH, EC 3.5.3.13
   2 H+ + H2O + N-Formimidoyl-L-glutamate -> Ammonia + N-Formyl-L-glutamate  (cytosol)
   Genes: WP_083440627.1

15. N-Formyl-L-glutamate amidohydrolase (NFORGLUAH), EC 3.5.1.68
   H2O + N-Formyl-L-glutamate -> Formate + L-Glutamate + 2 H+  (cytosol)
   Genes: WP_046113758.1 or WP_046114868.1

Genes: WP_046112718.1, WP_083440627.1, WP_046113760.1, WP_046112717.1, WP_046111001.1, WP_046112716.1, WP_046115879.1, WP_083440972.1, WP_046112712.1, WP_083440495.1, WP_046112715.1, WP_046112027.1, WP_046112726.1, WP_046113758.1, WP_046114868.1, WP_046111064.1, WP_046111065.1, WP_046112713.1, WP_046116203.1, WP_046112896.1, WP_046112028.1